Organism: Actinidia chinensis
Source: MapMan bin assignment (PLAZA 5.0)

Genes assigned to this bin (2):
- Actinidia11225
- Actinidia19714

MapMan bin: Protein biosynthesis > organelle machinery > mitochondrial ribosome > large ribosomal subunit proteome > component mtRPL14
Identifier: 17.7.1.1.13
Parent bin: Protein biosynthesis > organelle machinery > mitochondrial ribosome > large ribosomal subunit proteome
